Organism: Arabidopsis thaliana
Source: MapMan bin assignment (PLAZA 5.0)

Genes assigned to this bin (1):
- EIF3K (eukaryotic translation initiation factor 3K)

MapMan bin: Protein biosynthesis > translation initiation > Pre-Initiation Complex (PIC) module > eIF3 mRNA-to-PIC binding complex > component eIF3k
Identifier: 17.4.1.3.11
Parent bin: Protein biosynthesis > translation initiation > Pre-Initiation Complex (PIC) module > eIF3 mRNA-to-PIC binding complex
